L-proline degradation into L-glutamate in Marmota marmota marmota

Class: Amino-acid degradation. Proteins placed by automatic annotation (unreviewed entries).

Sub-pathway: L-glutamate from L-proline
Step 2 of 2: L-glutamate gamma-semialdehyde dehydrogenase (EC 1.2.1.88). Genes: ALDH4A1 (A0A8C6A1G2)
  L-glutamate 5-semialdehyde + NAD(+) + H2O = L-glutamate + NADH + 2 H(+) [RHEA:30235]
